# Methane metabolism - Mannheimia varigena USDA-ARS-USMARC-1312
KEGG pathway mvg00680
Organism: Mannheimia varigena USDA-ARS-USMARC-1312 (Prokaryotes > Bacteria > other Gammaproteobacteria > Mannheimia)
Genes are placed on KEGG's reference pathway by orthology. The organism may not use every step.
Class: Metabolism > Energy metabolism

Methane is metabolized principally by methanotrophs and methanogens in the global carbon cycle. Methanotrophs consume methane as the only source of carbon, while methanogens produce methane as a metabolic byproduct. Methylotrophs, which are microorganisms that can obtain energy for growth by oxidizing one-carbon compounds, such as methanol and methane, are situated between methanotrophs and methanogens. Methanogens can obtain energy for growth by converting a limited number of substrates to methane under anaerobic conditions. Three types of methanogenic pathways are known: CO2 to methane, methanol to methane, and acetate to methane. Methanogens use 2-mercaptoethanesulfonate (CoM; coenzyme M) as the terminal methyl carrier in methanogenesis and have four enzymes for CoM biosynthesis. Coenzyme B-Coenzyme M heterodisulfide reductase (Hdr), requiring for the final reaction steps of methanogenic pathway, is divided into two types: cytoplasmic HdrABC in most methanogens and membrane-bound HdrED in Methanosarcina species. In methanotrophs and methyltrophs methane is oxidized to form formaldehyde, which is at the diverging point for further oxidation to CO2 for energy source and assimilation for biosynthesis. There are three pathways that convert formaldehyde to C2 or C3 compounds: serine pathway, ribulose monophosphate pathway, and xylulose monophosphate pathway. The first two pathways are found in prokaryotes and the third is found in yeast. As a special case of methylotrophs, various amines can be used as carbon sources in trimethylamine metabolism.

Serine biosynthesis, glycerate-3P => serine (module M00020, complete in this genome):
1. 3-Phospho-D-glycerate => 3-Phosphonooxypyruvate. 3-Phospho-D-glycerate + NAD+ <=> 3-Phosphonooxypyruvate + NADH + H+ (R01513, EC 1.1.1.95). Catalysed by D-3-phosphoglycerate dehydrogenase / 2-oxoglutarate reductase: X874_3310.
2. 3-Phosphonooxypyruvate => O-Phospho-L-serine. O-Phospho-L-serine + 2-Oxoglutarate <=> 3-Phosphonooxypyruvate + L-Glutamate (R04173, EC 2.6.1.52). Catalysed by phosphoserine aminotransferase: X874_9120.
3. O-Phospho-L-serine => L-Serine. O-Phospho-L-serine + H2O <=> L-Serine + Orthophosphate (R00582, EC 3.1.3.3). Catalysed by phosphoserine phosphatase: X874_15560.

Formaldehyde assimilation, serine pathway (module M00346, partly present):
1. Glycine => L-Serine. 5,10-Methylenetetrahydrofolate + Glycine + H2O <=> Tetrahydrofolate + L-Serine (R00945, EC 2.1.2.1). Catalysed by glycine hydroxymethyltransferase: X874_5470.
2. L-Serine => Hydroxypyruvate. Reaction R00588. No gene is listed for this step.
3. Hydroxypyruvate => D-Glycerate. D-Glycerate + NAD+ <=> Hydroxypyruvate + NADH + H+ (R01388, EC 1.1.1.29). Catalysed by glycerate dehydrogenase: X874_15330.
4. D-Glycerate => 2-Phospho-D-glycerate. Reaction R08572. No gene is listed for this step.
5. 2-Phospho-D-glycerate <=> Phosphoenolpyruvate. 2-Phospho-D-glycerate <=> Phosphoenolpyruvate + H2O (R00658, EC 4.2.1.11). Catalysed by enolase 1/2/3: X874_6820.
6. Phosphoenolpyruvate => Oxaloacetate. Orthophosphate + Oxaloacetate <=> H2O + Phosphoenolpyruvate + CO2 (R00345, EC 4.1.1.31). Catalysed by phosphoenolpyruvate carboxylase: X874_7710.
7. Oxaloacetate => (S)-Malate. (S)-Malate + NAD+ <=> Oxaloacetate + NADH + H+ (R00342, EC 1.1.1.37). Catalysed by malate dehydrogenase: X874_15520.
8. (S)-Malate => L-Malyl-CoA. Reaction R01256. No gene is listed for this step.
9. L-Malyl-CoA => Glyoxylate. Reaction R00473. No gene is listed for this step.
10. Glyoxylate => Glycine. Reaction R00588. No gene is listed for this step.

Formaldehyde assimilation, xylulose monophosphate pathway (module M00344, partly present):
1. Formaldehyde => Glycerone. Reaction R01440. No gene is listed for this step.
2. Glycerone => Glycerone phosphate. Reaction R01011. No gene is listed for this step.
3. Glycerone phosphate <=> D-Fructose 1,6-bisphosphate. D-Fructose 1,6-bisphosphate <=> Glycerone phosphate + D-Glyceraldehyde 3-phosphate (R01068, EC 4.1.2.13). Catalysed by fructose-bisphosphate aldolase, class II: X874_6350.
4. D-Fructose 1,6-bisphosphate => D-Fructose 6-phosphate. D-Fructose 1,6-bisphosphate + H2O <=> D-Fructose 6-phosphate + Orthophosphate (R00762, EC 3.1.3.11). Catalysed by fructose-1,6-bisphosphatase II: X874_9670; fructose-1,6-bisphosphatase I: X874_2850.

Further reactions:
- Acetate <=> Acetyl phosphate. ATP + Acetate <=> ADP + Acetyl phosphate (R00315, EC 2.7.2.1). Catalysed by acetate kinase: X874_9760.
- Acetyl phosphate <=> Acetyl-CoA. Acetyl-CoA + Orthophosphate <=> CoA + Acetyl phosphate (R00230, EC 2.3.1.8). Catalysed by phosphate acetyltransferase: X874_9750.
- (2R)-3-Sulfolactate => 3-Sulfopyruvate. (2R)-3-Sulfolactate + NAD+ <=> 3-Sulfopyruvate + NADH + H+ (R07136, EC 1.1.1.37). Catalysed by malate dehydrogenase: X874_15520.
- D-Fructose 6-phosphate => D-Fructose 1,6-bisphosphate. ATP + D-Fructose 6-phosphate <=> ADP + D-Fructose 1,6-bisphosphate (R00756, EC 2.7.1.11). Catalysed by 6-phosphofructokinase 1: X874_7150.
- L-Serine => 5,10-Methylenetetrahydromethanopterin. L-Serine + 5,6,7,8-Tetrahydromethanopterin <=> 5,10-Methylenetetrahydromethanopterin + Glycine + H2O (R09099, EC 2.1.2.1). Catalysed by glycine hydroxymethyltransferase: X874_5470.
- 2-Phospho-D-glycerate <=> 3-Phospho-D-glycerate (R01518, EC 5.4.2.11). Catalysed by 2,3-bisphosphoglycerate-dependent phosphoglycerate mutase: X874_11590.
- Formate => CO2. Formate + NAD+ <=> H+ + CO2 + NADH (R00519, EC 1.17.1.9). Catalysed by formate dehydrogenase major subunit: X874_6430, X874_6440; formate dehydrogenase iron-sulfur subunit: X874_6420; formate dehydrogenase subunit gamma: X874_6410.
- S-(Hydroxymethyl)glutathione => S-Formylglutathione. S-(Hydroxymethyl)glutathione + NAD+ <=> S-Formylglutathione + NADH + H+ (R06983, EC 1.1.1.284). Catalysed by S-(hydroxymethyl)glutathione dehydrogenase / alcohol dehydrogenase: X874_17430.
- S-Formylglutathione => Formate. S-Formylglutathione + H2O <=> Formate + Glutathione (R00527, EC 3.1.2.12). Catalysed by S-formylglutathione hydrolase: X874_17420.
- Trimethylamine N-oxide => Trimethylamine. Trimethylamine + 2 Ferricytochrome c + H2O <=> Trimethylamine N-oxide + 2 Ferrocytochrome c + 2 H+ (R02560, EC 1.7.2.3). Catalysed by trimethylamine-N-oxide reductase (cytochrome c): X874_2450; trimethylamine-N-oxide reductase (cytochrome c): X874_9840, X874_9920.

Other genes on the map:
- X874_2440: reductase [K03532]
- X874_2460: TorA chaperone [K03533]
- X874_9940: Cytochrome c-type protein TorY [K07821]

Modules complete in this genome:
- Serine biosynthesis, glycerate-3P => serine (M00020)
